# PPT2
Organism: Homo sapiens
Evidence: text mining, prediction, high-throughput screens or automatic expansion of pathway diagrams; not curated as such by hand
Identifier: Q9UMR5
Protein name: Lysosomal thioesterase PPT2

Text-mined or predicted regulation:
- Transcription factors without a cited paper, each regulates transcription of PPT2: CTCF, ETS1, HNF4A, MITF [PAZAR, DoRothEA confidence D]; MYC [RegNetwork, TRED, DoRothEA confidence D]